NAD biosynthesis I (from aspartate)

Organism: Triticum aestivum
Source: Plant Reactome R-TAE-1119384

Inferred computationally, by protein orthology, from the curated rice pathway; names of forms and residue numbers follow that pathway's proteins.

Parent pathway: Cofactor biosyntheses

Steps, following the curated links (steps without a link are placed after those that make their inputs):

Reaction 1: O2+L-aspartate->H2O2+iminoaspartate
Equation: L-Asp [cytosol] + O2 [cytosol] → iminoaspartate [cytoplasm] + H2O2 [cytosol]
Catalysed by: Homologues of L-aspartate oxidase 1 (LOC_OS02G04170.1) [cytosol], oxidoreductase activity, acting on the CH-NH2 group of donors, oxygen as acceptor (EC 1.4.3)
Where:
  L-Asp = L-aspartate(1-)
  iminoaspartate = iminoaspartic acid
  Homologues of L-aspartate oxidase 1 (LOC_OS02G04170.1) = any of LOC123136118, LOC123143631, TraesCS6A02G099200
Next: step 2

Reaction 2: iminoaspartate+dihydroxy-acetone-phosphate->quinolinate+H2O+phosphate
Equation: iminoaspartate [cytoplasm] + DHAP [cytosol] → 2 H2O [cytosol] + Pi [cytosol] + QUIN [cytosol]
Catalysed by: Homologues of Fe-S metabolism associated domain containing protein (LOC_OS12G19304.1) [cytosol], quinolinate synthetase A activity
Where:
  DHAP = glycerone phosphate(2-)
  QUIN = quinolinate(2-)
  Homologues of Fe-S metabolism associated domain containing protein (LOC_OS12G19304.1) = any of LOC123120013, LOC123102809, TraesCS5B02G109900
Next: step 3

Reaction 3: Nicotinate-nucleotide pyrophosphorylase (carboxylating)
Equation: PRPP + QUIN → CO2 + PPi + NAMN
Location: cytosol
Catalysed by: Homologues of nicotinate-nucleotide pyrophosphorylase (LOC_OS09G38060.1), nicotinate-nucleotide diphosphorylase (carboxylating) activity (EC 2.4.2.19)
Where:
  PRPP = 5-O-phosphonato-alpha-D-ribofuranosyl diphosphate(5-)
  NAMN = nicotinate D-ribonucleotide(2-)
  Homologues of nicotinate-nucleotide pyrophosphorylase (LOC_OS09G38060.1) = any of LOC123122559, LOC123104753, LOC123116830

Reaction 4: NAD(+) synthetase (glutamine-hydrolysing)
Equation: ATP + H2O + L-Gln + NAAD → AMP + L-Glu + NAD+ + PPi
Location: cytosol
Catalysed by: Homologues of glutamine-dependent NAD (LOC_OS07G07260.1), NAD+ synthase (glutamine-hydrolyzing) activity (EC 6.3.5.1)
Where:
  L-Gln = L-glutamine zwitterion
  NAAD = deamido-NAD(2-)
  L-Glu = L-glutamate(1-)
  Homologues of glutamine-dependent NAD (LOC_OS07G07260.1) = any of LOC123068644, LOC123077171, LOC123060161

Genes (12): LOC123060161, LOC123068644, LOC123077171, LOC123102809, LOC123104753, LOC123116830, LOC123120013, LOC123122559, LOC123136118, LOC123143631, TraesCS5B02G109900, TraesCS6A02G099200